EMBL GEMs Flavobacterium noncentrifugens CGMCC 1 10076: Transport, Inner Membrane
Organism: Flavobacterium noncentrifugens CGMCC 1 10076
108 reactions and 27 genes.
The model file names no subsystems; reactions are grouped by the subsystem or pathway that their identifiers have in BiGG, VMH, KEGG or MetaCyc, so a group may be only a fragment of its pathway.

- 2-Acyl-sn-glycero-3-phosphoethanolamine (n-C18:0) [periplasm] → 2-Acyl-sn-glycero-3-phosphoethanolamine (n-C18:0) [cytosol]. 2-Acyl-sn-glycero-3-phosphoethanolamine (n-C18:0) transporter via facilitated diffusion (periplasm), no gene assigned.
- 2-Acyl-sn-glycero-3-phosphoethanolamine (n-C18:1) [periplasm] → 2-Acyl-sn-glycero-3-phosphoethanolamine (n-C18:1) [cytosol]. 2-Acyl-sn-glycero-3-phosphoethanolamine (n-C18:1) transporter via facilitated diffusion (periplasm), no gene assigned.
- 2-Acyl-sn-glycero-3-phosphoglycerol (n-C12:0) [periplasm] → 2-Acyl-sn-glycero-3-phosphoglycerol (n-C12:0) [cytosol]. 2-Acyl-sn-glycero-3-phosphoglycerol (n-C12:0) transporter via facilitated diffusion (periplasm), no gene assigned.
- 2-Acyl-sn-glycero-3-phosphoglycerol (n-C14:0) [periplasm] → 2-Acyl-sn-glycero-3-phosphoglycerol (n-C14:0) [cytosol]. 2-Acyl-sn-glycero-3-phosphoglycerol (n-C14:0) transporter via facilitated diffusion (periplasm), no gene assigned.
- 2-Acyl-sn-glycero-3-phosphoglycerol (n-C14:1) [periplasm] → 2-Acyl-sn-glycero-3-phosphoglycerol (n-C14:1) [cytosol]. 2-Acyl-sn-glycero-3-phosphoglycerol (n-C14:1) transporter via facilitated diffusion (periplasm), no gene assigned.
- 2-Acyl-sn-glycero-3-phosphoglycerol (n-C16:1) [periplasm] → 2-Acyl-sn-glycero-3-phosphoglycerol (n-C16:1) [cytosol]. 2-Acyl-sn-glycero-3-phosphoglycerol (n-C16:1) transporter via facilitated diffusion (periplasm), no gene assigned.
- 2-Acyl-sn-glycero-3-phosphoglycerol (n-C18:0) [periplasm] → 2-Acyl-sn-glycero-3-phosphoglycerol (n-C18:0) [cytosol]. 2-Acyl-sn-glycero-3-phosphoglycerol (n-C18:0) transporter via facilitated diffusion (periplasm), no gene assigned.
- 2-Acyl-sn-glycero-3-phosphoglycerol (n-C18:1) [periplasm] → 2-Acyl-sn-glycero-3-phosphoglycerol (n-C18:1) [cytosol]. 2-Acyl-sn-glycero-3-phosphoglycerol (n-C18:1) transporter via facilitated diffusion (periplasm), no gene assigned.
- 2-Oxobutanoate [cytosol] + H+ [cytosol] → H+ [periplasm] + 2-Oxobutanoate [periplasm]. 2-oxobutanoate transport out via proton symport (periplasm), no gene assigned.
- H+ [periplasm] + 4-Hydroxyphenylacetate [periplasm] → H+ [cytosol] + 4-Hydroxyphenylacetate [cytosol]. 4 hydroxyphenylacetate transport in via proton symport periplasm, no gene assigned.
- Acetate [periplasm] + H+ [periplasm] ⇌ Acetate [cytosol] + H+ [cytosol]. Acetate reversible transport via proton symport (periplasm), no gene assigned.
- Adenosine [periplasm] + H+ [periplasm] ⇌ Adenosine [cytosol] + H+ [cytosol]. Adenosine transport in via proton symport (periplasm), encoded by WP_091399248.1.
- Arsenite [cytosol] + Sodium [periplasm] → Sodium [cytosol] + Arsenite [periplasm]. Arsenite transporter via sodium antiport (periplasm), encoded by WP_091394355.1.
- L-Aspartate [periplasm] + 2 H+ [periplasm] → L-Aspartate [cytosol] + 2 H+ [cytosol]. Aspartate transport via proton symport (2 H) (periplasm), encoded by WP_091399159.1.
- L-Aspartate [periplasm] + H+ [periplasm] → L-Aspartate [cytosol] + H+ [cytosol]. L-aspartate transport in via proton symport (periplasm), encoded by WP_091396645.1.
- ATP [cytosol] + H2O [cytosol] + Cys-Gly [periplasm] → ADP [cytosol] + Cys-Gly [cytosol] + H+ [cytosol] + Phosphate [cytosol]. L-Cysteinylglycine (Cys-Gly) transport via ABC system (periplasm), no gene assigned.
- CO2 [periplasm] ⇌ CO2 [cytosol]. CO2 transporter via diffusion (periplasm), spontaneous (no gene).
- ATP [cytosol] + H2O [cytosol] + D-Carnitine [periplasm] → ADP [cytosol] + D-Carnitine [cytosol] + H+ [cytosol] + Phosphate [cytosol]. D-carnitine transport via ABC system (periplasm), no gene assigned.
- D-Carnitine [periplasm] + H+ [periplasm] ⇌ D-Carnitine [cytosol] + H+ [cytosol]. D-carnitine outward transport (H+ antiport), encoded by WP_091396567.1.
- L-Carnitine [periplasm] + H+ [periplasm] ⇌ L-Carnitine [cytosol] + H+ [cytosol]. L-carnitine outward transport (H+ antiport), encoded by WP_091396567.1.
- Cytidine [periplasm] + H+ [periplasm] ⇌ Cytidine [cytosol] + H+ [cytosol]. Cytidine transport in via proton symport (periplasm), encoded by WP_091399248.1.
- Deoxyadenosine [periplasm] + H+ [periplasm] → Deoxyadenosine [cytosol] + H+ [cytosol]. Deoxyadenosine transport in via proton symport (periplasm), encoded by WP_091399248.1.
- H+ [periplasm] + D Arabinose [cytosol] → H+ [cytosol] + D Arabinose [periplasm]. D-arabinose transport via proton antiport (periplasm), encoded by WP_091391584.1 or WP_091392156.1.
- Deoxycytidine [periplasm] + H+ [periplasm] → Deoxycytidine [cytosol] + H+ [cytosol]. Deoxycytidine transport in via proton symport (periplasm), encoded by WP_091399248.1.
- Deoxyguanosine [periplasm] + H+ [periplasm] → Deoxyguanosine [cytosol] + H+ [cytosol]. Deoxyguanosine transport in via proton symport (periplasm), encoded by WP_091399248.1.
- Deoxyinosine [periplasm] + H+ [periplasm] → Deoxyinosine [cytosol] + H+ [cytosol]. Deoxyinosine transport in via proton symport (periplasm), encoded by WP_091399248.1.
- Deoxyuridine [periplasm] + H+ [periplasm] → Deoxyuridine [cytosol] + H+ [cytosol]. Deoxyuridine transport in via proton symport (periplasm), encoded by WP_091399248.1.
- Ethanol [periplasm] ⇌ Ethanol [cytosol]. Ethanol reversible transport via diffusion (periplasm), spontaneous (no gene).
- ATP [cytosol] + CoA [cytosol] + H+ [periplasm] + Isobutyrate [periplasm] → AMP [cytosol] + H+ [cytosol] + Diphosphate [cytosol] + Isobutyryl-CoA [cytosol]. Fatty-acid--CoA ligase (isobutanoate transport via vectoral Co-A coupling), no gene assigned.
- ATP [cytosol] + CoA [cytosol] + Butyrate (n-C4:0) [periplasm] + H+ [periplasm] → AMP [cytosol] + Butanoyl-CoA [cytosol] + H+ [cytosol] + Diphosphate [cytosol]. Fatty-acid--CoA ligase (butanoate transport via vectoral Co-A coupling), no gene assigned.
- GTP [cytosol] + H2O [cytosol] + Fe2+ [periplasm] → Fe2+ [cytosol] + GDP [cytosol] + H+ [cytosol] + Phosphate [cytosol]. Iron (II) transport via ABC system (GTP) (periplasm), encoded by WP_091391356.1.
- GTP [cytosol] + H2O [cytosol] + Fe3+ [periplasm] → Fe3+ [cytosol] + GDP [cytosol] + H+ [cytosol] + Phosphate [cytosol]. Iron (III) transport via ABC system (GTP) (periplasm), encoded by WP_091391356.1.
- Fumarate [periplasm] + 2 H+ [periplasm] → Fumarate [cytosol] + 2 H+ [cytosol]. Fumarate transport via proton symport (2 H) (periplasm), encoded by WP_091399159.1.
- ATP [cytosol] + H2O [cytosol] + Glycerophosphoglycerol [periplasm] → ADP [cytosol] + Glycerophosphoglycerol [cytosol] + H+ [cytosol] + Phosphate [cytosol]. Sn-glycerol-3-phosphoglycerol transport via ABC system (periplasm), no gene assigned.
- D-Galacturonate [periplasm] + H+ [periplasm] ⇌ D-Galacturonate [cytosol] + H+ [cytosol]. D-galacturonate transport via proton symport, reversible (periplasm), encoded by WP_091395333.1.
- D-Glucuronate [periplasm] + H+ [periplasm] ⇌ D-Glucuronate [cytosol] + H+ [cytosol]. D-glucuronate transport via proton symport, reversible (periplasm), encoded by WP_091395333.1.
- L-Glutamate [periplasm] + H+ [periplasm] ⇌ L-Glutamate [cytosol] + H+ [cytosol]. L-glutamate transport via proton symport, reversible (periplasm), encoded by WP_091396645.1.
- Phosphate [cytosol] + Glycerol 3-phosphate [periplasm] → Glycerol 3-phosphate [cytosol] + Phosphate [periplasm]. Glycerol-3-phosphate : phosphate antiporter (periplasm), no gene assigned.
- Glycerol [cytosol] ⇌ Glycerol [periplasm]. Glycerol transport via channel (periplasm), spontaneous (no gene).
- Guanosine [periplasm] + H+ [periplasm] → Guanosine [cytosol] + H+ [cytosol]. Guanosine transport in via proton symport (periplasm), encoded by WP_091399248.1.
- Guanine [periplasm] ⇌ Guanine [cytosol]. Guanine transport via diffusion (periplasm), no gene assigned.
- H2O [periplasm] ⇌ H2O [cytosol]. H2O transport via diffusion (periplasm), encoded by WP_091392916.1 (can also be spontaneous).
- H2 [periplasm] ⇌ H2 [cytosol]. Hydrogen transport diffusion (periplasm), spontaneous (no gene).
- L-Homoserine [cytosol] + H+ [periplasm] → H+ [cytosol] + L-Homoserine [periplasm]. L-homoserineserine efflux via proton symport, encoded by WP_091396491.1.
- Hypoxanthine [periplasm] ⇌ Hypoxanthine [cytosol]. Hypoxanthine transport (periplasm), no gene assigned.
- H+ [periplasm] + L-Isoleucine [periplasm] ⇌ H+ [cytosol] + L-Isoleucine [cytosol]. L-isoleucine reversible transport via proton symport (periplasm), no gene assigned.
- H+ [periplasm] + Inosine [periplasm] ⇌ H+ [cytosol] + Inosine [cytosol]. Inosine transport in via proton symport (periplasm), encoded by WP_091399248.1.
- ATP [cytosol] + H2O [cytosol] + KDO(2)-lipid IV(A) [cytosol] → ADP [cytosol] + H+ [cytosol] + Phosphate [cytosol] + KDO(2)-lipid IV(A) [periplasm]. KDO(2)-lipid IV A transport via ABC system (periplasm), encoded by WP_091398333.1 or WP_091398749.1.
- L-alanine-D-glutamate [periplasm] + H+ [periplasm] → L-alanine-D-glutamate [cytosol] + H+ [cytosol]. L-alanyl-D-glutamate transport in via proton symport (periplasm), encoded by WP_091397485.1 or WP_091397487.1 or WP_091397763.1.
- Lactose [cytosol] + H+ [periplasm] → H+ [cytosol] + Lactose [periplasm]. Lactose transport via proton aniport (periplasm), encoded by WP_091392156.1.
- H+ [periplasm] + L-Leucine [periplasm] ⇌ H+ [cytosol] + L-Leucine [cytosol]. L-leucine reversible transport via proton symport (periplasm), no gene assigned.
- 2 H+ [periplasm] + L-Malate [periplasm] → 2 H+ [cytosol] + L-Malate [cytosol]. Malate transport via proton symport (2 H) (periplasm), encoded by WP_091399159.1.
- ATP [cytosol] + H2O [cytosol] + Maltohexaose [periplasm] → ADP [cytosol] + H+ [cytosol] + Maltohexaose [cytosol] + Phosphate [cytosol]. Maltohexaose transport via ABC system (periplasm), no gene assigned.
- Methanol [periplasm] ⇌ Methanol [cytosol]. Methanol reversible transport via diffusion (periplasm), spontaneous (no gene).
- Nitrogen [periplasm] ⇌ Nitrogen [cytosol]. Nitrogen exchange, diffusion (periplasm), no gene assigned.
- Potassium [cytosol] + Ammonium [periplasm] → Ammonium [cytosol] + Potassium [periplasm]. Ammonium transport out via K+ antiport (periplasm), encoded by WP_091392130.1.
- 2 H+ [periplasm] + Oxaloacetate [periplasm] → 2 H+ [cytosol] + Oxaloacetate [cytosol]. Oxaloacetate transport via proton symport 2 H  periplasm, encoded by WP_091396491.1 or WP_091399159.1.
- 2 H+ [periplasm] + Orotate [periplasm] → 2 H+ [cytosol] + Orotate [cytosol]. Orotate transport via proton symport (2 H) (periplasm), encoded by WP_091399159.1.
- Formate [cytosol] + Oxalate [periplasm] ⇌ Oxalate [cytosol] + Formate [periplasm]. Oxalate:Formate antiporter (periplasm), no gene assigned.
- ATP [cytosol] + H2O [cytosol] + 1,2-didodecanoyl-sn-glycerol 3-phosphate [cytosol] → ADP [cytosol] + H+ [cytosol] + Phosphate [cytosol] + 1,2-didodecanoyl-sn-glycerol 3-phosphate [periplasm]. Phosphatidate transport via ABC system (n-C12:0, periplasm), encoded by WP_091395377.1 or WP_091398333.1 or WP_091398749.1.
- ATP [cytosol] + H2O [cytosol] + 1,2-ditetradecanoyl-sn-glycerol 3-phosphate [cytosol] → ADP [cytosol] + H+ [cytosol] + Phosphate [cytosol] + 1,2-ditetradecanoyl-sn-glycerol 3-phosphate [periplasm]. Phosphatidate transport via ABC system (n-C14:0, periplasm), encoded by WP_091395377.1 or WP_091398333.1 or WP_091398749.1.
- ATP [cytosol] + H2O [cytosol] + 1,2-ditetradec-7-enoyl-sn-glycerol 3-phosphate [cytosol] → ADP [cytosol] + H+ [cytosol] + Phosphate [cytosol] + 1,2-ditetradec-7-enoyl-sn-glycerol 3-phosphate [periplasm]. Phosphatidate transport via ABC system (n-C14:1, periplasm), encoded by WP_091395377.1 or WP_091398333.1 or WP_091398749.1.
- ATP [cytosol] + H2O [cytosol] + 1,2-dihexadecanoyl-sn-glycerol 3-phosphate [cytosol] → ADP [cytosol] + H+ [cytosol] + Phosphate [cytosol] + 1,2-dihexadecanoyl-sn-glycerol 3-phosphate [periplasm]. Phosphatidate transport via ABC system (n-C16:0, periplasm), encoded by WP_091395377.1 or WP_091398333.1 or WP_091398749.1.
- ATP [cytosol] + H2O [cytosol] + 1,2-dihexadec-9-enoyl-sn-glycerol 3-phosphate [cytosol] → ADP [cytosol] + H+ [cytosol] + Phosphate [cytosol] + 1,2-dihexadec-9-enoyl-sn-glycerol 3-phosphate [periplasm]. Phosphatidate transport via ABC system (n-C16:1, periplasm), encoded by WP_091395377.1 or WP_091398333.1 or WP_091398749.1.
- ATP [cytosol] + H2O [cytosol] + 1,2-dioctadecanoyl-sn-glycerol 3-phosphate [cytosol] → ADP [cytosol] + H+ [cytosol] + Phosphate [cytosol] + 1,2-dioctadecanoyl-sn-glycerol 3-phosphate [periplasm]. Phosphatidate transport via ABC system (n-C18:0, periplasm), encoded by WP_091395377.1 or WP_091398333.1 or WP_091398749.1.
- ATP [cytosol] + H2O [cytosol] + 1,2-dioctadec-11-enoyl-sn-glycerol 3-phosphate [cytosol] → ADP [cytosol] + H+ [cytosol] + Phosphate [cytosol] + 1,2-dioctadec-11-enoyl-sn-glycerol 3-phosphate [periplasm]. Phosphatidate transport via ABC system (n-C18:1, periplasm), encoded by WP_091395377.1 or WP_091398333.1 or WP_091398749.1.
- Sodium [periplasm] + Phenylacetic acid [periplasm] ⇌ Sodium [cytosol] + Phenylacetic acid [cytosol]. Phenylacetic acid transport via sodium symport MSF, no gene assigned.
- ATP [cytosol] + H2O [cytosol] + Phosphatidylethanolamine (didodecanoyl, n-C12:0) [cytosol] → ADP [cytosol] + H+ [cytosol] + Phosphate [cytosol] + Phosphatidylethanolamine (didodecanoyl, n-C12:0) [periplasm]. Phosphatidylethanolamine transport via ABC system (n-C12:0, periplasm), encoded by WP_091395377.1 or WP_091398333.1 or WP_091398749.1 or WP_091399098.1.
- ATP [cytosol] + H2O [cytosol] + Phosphatidylethanolamine (ditetradecanoyl, n-C14:0) [cytosol] → ADP [cytosol] + H+ [cytosol] + Phosphate [cytosol] + Phosphatidylethanolamine (ditetradecanoyl, n-C14:0) [periplasm]. Phosphatidylethanolamine transport via ABC system (n-C14:0, periplasm), encoded by WP_091395377.1 or WP_091398333.1 or WP_091398749.1.
- ATP [cytosol] + H2O [cytosol] + Phosphatidylethanolamine (ditetradec-7-enoyl, n-C14:1) [cytosol] → ADP [cytosol] + H+ [cytosol] + Phosphate [cytosol] + Phosphatidylethanolamine (ditetradec-7-enoyl, n-C14:1) [periplasm]. Phosphatidylethanolamine transport via ABC system (n-C14:1, periplasm), encoded by WP_091395377.1 or WP_091398333.1 or WP_091398749.1.
- ATP [cytosol] + H2O [cytosol] + Phosphatidylethanolamine (dihexadecanoyl, n-C16:0) [cytosol] → ADP [cytosol] + H+ [cytosol] + Phosphate [cytosol] + Phosphatidylethanolamine (dihexadecanoyl, n-C16:0) [periplasm]. Phosphatidylethanolamine transport via ABC system (n-C16:0, periplasm), encoded by WP_091395377.1 or WP_091398333.1 or WP_091398749.1 or WP_091399098.1.
- ATP [cytosol] + H2O [cytosol] + Phosphatidylethanolamine (dihexadec-9enoyl, n-C16:1) [cytosol] → ADP [cytosol] + H+ [cytosol] + Phosphate [cytosol] + Phosphatidylethanolamine (dihexadec-9enoyl, n-C16:1) [periplasm]. Phosphatidylethanolamine transport via ABC system (n-C16:1, periplasm), encoded by WP_091395377.1 or WP_091398333.1 or WP_091398749.1 or WP_091399098.1.
- ATP [cytosol] + H2O [cytosol] + Phosphatidylethanolamine (dioctadecanoyl, n-C18:0) [cytosol] → ADP [cytosol] + H+ [cytosol] + Phosphate [cytosol] + Phosphatidylethanolamine (dioctadecanoyl, n-C18:0) [periplasm]. Phosphatidylethanolamine transport via ABC system (n-C18:0, periplasm), encoded by WP_091395377.1 or WP_091398333.1 or WP_091398749.1 or WP_091399098.1.
- ATP [cytosol] + H2O [cytosol] + Phosphatidylethanolamine (dioctadec-11-enoyl, n-C18:1) [cytosol] → ADP [cytosol] + H+ [cytosol] + Phosphate [cytosol] + Phosphatidylethanolamine (dioctadec-11-enoyl, n-C18:1) [periplasm]. Phosphatidylethanolamine transport via ABC system (n-C18:1, periplasm), encoded by WP_091395377.1 or WP_091398333.1 or WP_091398749.1 or WP_091399098.1.
- ATP [cytosol] + H2O [cytosol] + Phosphatidylglycerol (didodecanoyl, n-C12:0) [cytosol] → ADP [cytosol] + H+ [cytosol] + Phosphate [cytosol] + Phosphatidylglycerol (didodecanoyl, n-C12:0) [periplasm]. Phosphatidylglycerol transport via ABC system (n-C12:0, periplasm), encoded by WP_091395377.1 or WP_091398333.1 or WP_091398749.1.
- ATP [cytosol] + H2O [cytosol] + Phosphatidylglycerol (ditetradecanoyl, n-C14:0) [cytosol] → ADP [cytosol] + H+ [cytosol] + Phosphate [cytosol] + Phosphatidylglycerol (ditetradecanoyl, n-C14:0) [periplasm]. Phosphatidylglycerol transport via ABC system (n-C14:0, periplasm), encoded by WP_091395377.1 or WP_091398333.1 or WP_091398749.1.
- ATP [cytosol] + H2O [cytosol] + Phosphatidylglycerol (ditetradec-7-enoyl, n-C14:1) [cytosol] → ADP [cytosol] + H+ [cytosol] + Phosphate [cytosol] + Phosphatidylglycerol (ditetradec-7-enoyl, n-C14:1) [periplasm]. Phosphatidylglycerol transport via ABC system (n-C14:1, periplasm), encoded by WP_091395377.1 or WP_091398333.1 or WP_091398749.1.
- ATP [cytosol] + H2O [cytosol] + Phosphatidylglycerol (dihexadecanoyl, n-C16:0) [cytosol] → ADP [cytosol] + H+ [cytosol] + Phosphate [cytosol] + Phosphatidylglycerol (dihexadecanoyl, n-C16:0) [periplasm]. Phosphatidylglycerol transport via ABC system (n-C16:0, periplasm), encoded by WP_091395377.1 or WP_091398333.1 or WP_091398749.1.
- ATP [cytosol] + H2O [cytosol] + Phosphatidylglycerol (dihexadec-9-enoyl, n-C16:1) [cytosol] → ADP [cytosol] + H+ [cytosol] + Phosphate [cytosol] + Phosphatidylglycerol (dihexadec-9-enoyl, n-C16:1) [periplasm]. Phosphatidylglycerol transport via ABC system (n-C16:1, periplasm), encoded by WP_091395377.1 or WP_091398333.1 or WP_091398749.1.
- ATP [cytosol] + H2O [cytosol] + Phosphatidylglycerol (dioctadecanoyl, n-C18:0) [cytosol] → ADP [cytosol] + H+ [cytosol] + Phosphate [cytosol] + Phosphatidylglycerol (dioctadecanoyl, n-C18:0) [periplasm]. Phosphatidylglycerol transport via ABC system (n-C18:0, periplasm), encoded by WP_091395377.1 or WP_091398333.1 or WP_091398749.1.
- ATP [cytosol] + H2O [cytosol] + Phosphatidylglycerol (dioctadec-11-enoyl, n-C18:1) [cytosol] → ADP [cytosol] + H+ [cytosol] + Phosphate [cytosol] + Phosphatidylglycerol (dioctadec-11-enoyl, n-C18:1) [periplasm]. Phosphatidylglycerol transport via ABC system (n-C18:1, periplasm), encoded by WP_091395377.1 or WP_091398333.1 or WP_091398749.1.
- ATP [cytosol] + H2O [cytosol] + Phosphatidylglycerophosphate (dioctadec-11-enoyl, n-C18:1) [cytosol] → ADP [cytosol] + H+ [cytosol] + Phosphate [cytosol] + Phosphatidylglycerophosphate (dioctadec-11-enoyl, n-C18:1) [periplasm]. Phosphatidylglycerophosphate transport via ABC system (n-C18:1, periplasm), encoded by WP_091395377.1 or WP_091398333.1 or WP_091398749.1 or WP_091399098.1.
- H2O [cytosol] + Diphosphate [cytosol] → 2 Phosphate [cytosol] + H+ [periplasm]. Inorganic diphosphatase (one proton translocation) (periplasm) (EC 3.6.1.1), encoded by WP_091397597.1.
- H+ [periplasm] + Propionate (n-C3:0) [periplasm] → H+ [cytosol] + Propionate (n-C3:0) [cytosol]. H+/Propionate symporter (periplasm), no gene assigned.
- H+ [periplasm] + 1-Propanol [periplasm] → H+ [cytosol] + 1-Propanol [cytosol]. Propanol transport in via proton symport (periplasm), no gene assigned.
- ATP [cytosol] + H2O [cytosol] + L-Prolinylglycine [periplasm] → ADP [cytosol] + H+ [cytosol] + Phosphate [cytosol] + L-Prolinylglycine [cytosol]. L-Prolinylglycine (Pro-Gly) transport via ABC system (periplasm), no gene assigned.
- H+ [periplasm] + L-Proline [periplasm] ⇌ H+ [cytosol] + L-Proline [cytosol]. L-proline reversible transport via proton symport (periplasm), encoded by WP_091396567.1.
- H+ [periplasm] + Pyruvate [periplasm] ⇌ H+ [cytosol] + Pyruvate [cytosol]. Pyruvate reversible transport via proton symport (periplasm), no gene assigned.
- 2 H+ [periplasm] + Succinate [periplasm] → 2 H+ [cytosol] + Succinate [cytosol]. Succinate transport via proton symport (2 H) (periplasm), encoded by WP_091399159.1.
- D-tartrate [periplasm] ⇌ D-tartrate [cytosol]. D Tartrate facilitated transport periplasm, no gene assigned.
- ATP [cytosol] + H2O [cytosol] + Taurine [periplasm] → ADP [cytosol] + H+ [cytosol] + Phosphate [cytosol] + Taurine [cytosol]. Taurine transport via ABC system (periplasm) (EC 3.6.3.36), no gene assigned.
- H+ [periplasm] + Thymidine [periplasm] ⇌ H+ [cytosol] + Thymidine [cytosol]. Thymidine transport in via proton symport (periplasm), encoded by WP_091399248.1.
- Toluene [periplasm] ⇌ Toluene [cytosol]. Toluene transport via diffusion, no gene assigned.
- H+ [periplasm] + Uridine [periplasm] ⇌ H+ [cytosol] + Uridine [cytosol]. Uridine transport in via proton symport (periplasm), encoded by WP_091399248.1.
- H+ [periplasm] + L-Valine [periplasm] ⇌ H+ [cytosol] + L-Valine [cytosol]. L-valine reversible transport via proton symport (periplasm), no gene assigned.
- H+ [periplasm] + Xanthosine [periplasm] ⇌ H+ [cytosol] + Xanthosine [cytosol]. Xanthosine transport via proton symport (periplasm), encoded by WP_091399248.1.
- L-Arabinose [periplasm] + H+ [periplasm] ⇌ L-Arabinose [cytosol] + H+ [cytosol]. L-arabinose transport via proton symport (periplasm), no gene assigned.
- L-Arabinose [cytosol] + H+ [periplasm] → H+ [cytosol] + L-Arabinose [periplasm]. L-arabinose transport via proton antiport (periplasm), encoded by WP_091392156.1.
- H+ [periplasm] + Arsenate [periplasm] ⇌ Arsenate [cytosol] + H+ [cytosol]. Arsenate reversible transport via symport (periplasm), encoded by WP_091399211.1.
- Arsenate [cytosol] + Sodium [periplasm] → Sodium [cytosol] + Arsenate [periplasm]. Arsenate transporter via sodium antiport (periplasm), encoded by WP_091394355.1.
- ATP [cytosol] + H2O [cytosol] + L-Cysteine [periplasm] → ADP [cytosol] + L-Cysteine [cytosol] + H+ [cytosol] + Phosphate [cytosol]. L-cysteine uptake via ABC system (periplasm) (EC 3.6.3.21), no gene assigned.
- L-Cysteine [cytosol] → L-Cysteine [periplasm]. L-cysteine export via facilitated transport, encoded by WP_091391616.1.
- H+ [cytosol] + Indole [cytosol] → H+ [periplasm] + Indole [periplasm]. Indole transport via proton symport, irreversible (periplasm), encoded by WP_091391791.1 or WP_091393364.1 or (WP_091391790.1 and WP_091393364.1) or (WP_091393364.1 and WP_091393366.1) or (WP_091391790.1 and WP_091393364.1 and WP_091397109.1).
- H+ [periplasm] + Indole [periplasm] ⇌ H+ [cytosol] + Indole [cytosol]. Indole transport via proton symport, reversible (periplasm), no gene assigned.
- H+ [periplasm] + Melibiose [periplasm] → H+ [cytosol] + Melibiose [cytosol]. Melibiose transport in via symport (periplasm), no gene assigned.
- Melibiose [cytosol] + H+ [periplasm] → H+ [cytosol] + Melibiose [periplasm]. Melibiose transport in via antiport (periplasm), encoded by WP_091392156.1.
- L-Threonine [cytosol] + H+ [periplasm] → H+ [cytosol] + L-Threonine [periplasm]. L-threonine efflux transport via proton antiport (periplasm), encoded by WP_091396491.1.
- H+ [periplasm] + L-Threonine [periplasm] ⇌ H+ [cytosol] + L-Threonine [cytosol]. L-threonine reversible transport via proton symport (periplasm), no gene assigned.

Genes: WP_091399248.1, WP_091392156.1, WP_091394355.1, WP_091399211.1, WP_091399159.1, WP_091396645.1, WP_091396567.1, WP_091391616.1, WP_091391584.1, WP_091391356.1, WP_091395333.1, WP_091392916.1, WP_091396491.1, WP_091391791.1, WP_091393364.1, WP_091391790.1, WP_091393366.1, WP_091397109.1, WP_091398333.1, WP_091398749.1, WP_091397485.1, WP_091397487.1, WP_091397763.1, WP_091392130.1, WP_091395377.1, WP_091399098.1, WP_091397597.1